L-phenylalanine degradation in Fluviicola chungangensis

Class: Amino-acid degradation. Proteins placed by automatic annotation (unreviewed entries).

Sub-pathway: acetoacetate and fumarate from L-phenylalanine
Step 1 of 6: phenylalanine 4-monooxygenase (EC 1.14.16.1). Genes: phhA (FO442_09135, A0A556MXT7)
  (6R)-L-erythro-5,6,7,8-tetrahydrobiopterin + L-phenylalanine + O2 = (4aS,6R)-4a-hydroxy-L-erythro-5,6,7,8-tetrahydrobiopterin + L-tyrosine [RHEA:20273]

Not placed at a step:
Other members. Genes: fahA (FO442_18005, A0A556MGR0)
